MapMan bin: Nutrient uptake > metal homeostasis > iron > long-distance iron transport > metal chelator nicotianamine transporter (TCR)
Species: Carica papaya
Database: MapMan bin assignment (PLAZA 5.0)
Identifier: 25.4.2.5.3
Parent bin: Nutrient uptake > metal homeostasis > iron > long-distance iron transport

Genes assigned to this bin (5):
Cpa.g.sc183.3, Cpa.g.sc20.119, Cpa.g.sc20.120, Cpa.g.sc20.121, Cpa.g.sc26.258
